Dekkera_bruxellensis (Yeast-Species-GEMs, originalModels): Gluconeogenesis
Organism: Brettanomyces bruxellensis
64 reactions and 56 genes.

- 3-methyl-2-oxobutanoate + H+ → CO2 + isobutyraldehyde in the cytoplasm. 3-methyl-2-oxobutanoate decarboxylase (EC 4.1.1.-, 4.1.1.1, 4.1.1.43, 4.1.1.74), encoded by PDC6 [YGR087C] or PDC1 [YLR044C] or PDC5 [YLR134W].
- H+ + isobutyraldehyde + NADH → isobutanol + NAD in the cytoplasm. aldehyde dehydrogenase (isobutyl alcohol, NAD) (EC 1.1.1.-, 1.1.1.1, 1.1.1.284), encoded by ADH5 [YBR145W] or SFA1 [A0A3F2XYX7_DEKBR] or ADH1 [YOL086C].
- H+ + isobutyraldehyde + NADPH → isobutanol + NADP(+) in the cytoplasm. aldehyde dehydrogenase (isobutyl alcohol, NADP) (EC 1.1.1.2), encoded by ADH7 [A0A3F2Y2F0_DEKBR] or ADH6 [YMR318C].
- acetaldehyde + H2O + NADP(+) → acetate + 2 H+ + NADPH in the cytoplasm. aldehyde dehydrogenase (acetaldehyde, NADP) (EC 1.2.1.4), encoded by ALD6 [YPL061W].
- acetate + ATP + CoA → acetyl-CoA + AMP + diphosphate in the cytoplasm. acetyl-CoA synthetase (EC 6.2.1.1), encoded by ACS1 [A0A3F2Y0X7_DEKBR] or ACS2 [YLR153C].
- H2O + indol-3-ylacetaldehyde + NADP(+) → 2 H+ + indole-3-acetate + NADPH in the cytoplasm. aldehyde dehydrogenase (indole-3-acetaldehyde, NADP) (EC 1.2.1.4), encoded by ALD6 [YPL061W].
- (S)-3-methyl-2-oxopentanoate + H+ → 2-methylbutanal + CO2 in the cytoplasm. 3-methyl-2-oxopentanoate decarboxylase (EC 4.1.1.-, 4.1.1.1, 4.1.1.43, 4.1.1.74), encoded by THI3 [A0A3F2Y4V8_DEKBR] or PDC6 [YGR087C] or PDC1 [YLR044C] or PDC5 [YLR134W].
- 2-methylbutanal + H+ + NADH → 2-methylbutanol + NAD in the cytoplasm. aldehyde dehydrogenase (2-methylbutanol, NAD) (EC 1.1.1.-, 1.1.1.1, 1.1.1.284), encoded by ADH5 [YBR145W] or SFA1 [A0A3F2XYX7_DEKBR] or ADH1 [YOL086C].
- 2-methylbutanal + H+ + NADPH → 2-methylbutanol + NADP(+) in the cytoplasm. aldehyde dehydrogenase (2-methylbutanol, NADP) (EC 1.1.1.-, 1.1.1.2), encoded by ADH7 [A0A3F2Y2F0_DEKBR] or YPR1 [YDR368W] or ADH6 [YMR318C].
- 4-methyl-2-oxopentanoate + H+ → 3-methylbutanal + CO2 in the cytoplasm. 4-methyl-2-oxopentanoate decarboxylase (EC 4.1.1.-), encoded by THI3 [A0A3F2Y4V8_DEKBR].
- 3-methylbutanal + H+ + NADH → isoamylol + NAD in the cytoplasm. aldehyde dehydrogenase (isoamyl alcohol, NAD) (EC 1.1.1.-, 1.1.1.1, 1.1.1.284), encoded by ADH5 [YBR145W] or SFA1 [A0A3F2XYX7_DEKBR] or ADH1 [YOL086C].
- 3-methylbutanal + H+ + NADPH → isoamylol + NADP(+) in the cytoplasm. aldehyde dehydrogenase (isoamyl alcohol, NADP) (EC 1.1.1.2), encoded by ADH7 [A0A3F2Y2F0_DEKBR] or ADH6 [YMR318C].
- acetate + ATP + CoA → acetyl-CoA + AMP + diphosphate in the nucleus. acetyl-CoA synthetase nuclear (EC 6.2.1.1), encoded by ACS2 [YLR153C].
- acetaldehyde + H+ + NADH → ethanol + NAD in the mitochondrion. mitochondrial alcohol dehydrogenase (EC 1.1.1.1), encoded by ADH3 [A0A3F2XYU1_DEKBR].
- 2-methylbutanal + H+ + NADH → 2-methylbutanol + NAD in the mitochondrion. aldehyde dehydrogenase (2-methylbutanol, NAD) (EC 1.1.1.1), encoded by ADH3 [A0A3F2XYU1_DEKBR].
- H+ + NADH + phenylacetaldehyde → 2-phenylethanol + NAD in the cytoplasm. aldehyde dehydrogenase (2-phenylethanol, NAD) (EC 1.1.1.-, 1.1.1.1, 1.1.1.284), encoded by ADH5 [YBR145W] or SFA1 [A0A3F2XYX7_DEKBR] or ADH1 [YOL086C].
- H+ + NADH + phenylacetaldehyde → 2-phenylethanol + NAD in the mitochondrion. aldehyde dehydrogenase (2-phenylethanol, NAD) (EC 1.1.1.1), encoded by ADH3 [A0A3F2XYU1_DEKBR].
- H+ + NADPH + phenylacetaldehyde → 2-phenylethanol + NADP(+) in the cytoplasm. aldehyde dehydrogenase (2-phenylethanol, NADP) (EC 1.1.1.2), encoded by ADH7 [A0A3F2Y2F0_DEKBR] or ADH6 [YMR318C].
- 3-aminopropanal + H2O + NAD → beta-alanine + 2 H+ + NADH in the cytoplasm. aldehyde dehydrogenase (3-aminopropanal, NAD) (EC 1.2.1.3), encoded by HFD1 [Dekkera_bruxellensis@Seq_3524] or ALD3 [YMR169C] or ALD2 [A0A3F2Y8B2_DEKBR].
- acetaldehyde + H2O + NAD → acetate + 2 H+ + NADH in the mitochondrion. aldehyde dehydrogenase (acetylaldehyde, NAD) (EC 1.2.1.5), encoded by ALD4 [YOR374W].
- acetate + ATP + CoA → acetyl-CoA + AMP + diphosphate in the mitochondrion. acetyl-CoA synthetase (EC 6.2.1.1), encoded by ACS1 [A0A3F2Y0X7_DEKBR].
- acetaldehyde + H2O + NADP(+) → acetate + 2 H+ + NADPH in the mitochondrion. aldehyde dehydrogenase (acetylaldehyde, NADP) (EC 1.2.1.5), encoded by ALD5 [Dekkera_bruxellensis@Seq_1901] or ALD4 [YOR374W].
- H2O + indol-3-ylacetaldehyde + NAD → 2 H+ + indole-3-acetate + NADH in the mitochondrion. aldehyde dehydrogenase (indole-3-acetaldehyde, NAD) (EC 1.2.1.5), encoded by ALD4 [YOR374W].
- H2O + indol-3-ylacetaldehyde + NADP(+) → 2 H+ + indole-3-acetate + NADPH in the mitochondrion. aldehyde dehydrogenase (indole-3-acetaldehyde, NADP) (EC 1.2.1.5), encoded by ALD5 [Dekkera_bruxellensis@Seq_1901] or ALD4 [YOR374W].
- 3-methylbutanal + H+ + NADH → isoamylol + NAD in the mitochondrion. aldehyde dehydrogenase (isoamyl alcohol, NAD) (EC 1.1.1.1), encoded by ADH3 [A0A3F2XYU1_DEKBR].
- H+ + isobutyraldehyde + NADH → isobutanol + NAD in the mitochondrion. aldehyde dehydrogenase (isobutyl alcohol, NAD) (EC 1.1.1.1), encoded by ADH3 [A0A3F2XYU1_DEKBR].
- H2O + NAD + phenylacetaldehyde → 2 H+ + NADH + phenylacetic acid in the cytoplasm. aldehyde dehydrogenase (phenylacetaldehyde, NAD) (EC 1.2.1.3), encoded by ALD3 [YMR169C] or ALD2 [A0A3F2Y8B2_DEKBR].
- H+ + indol-3-ylacetaldehyde + NADH → NAD + tryptophol in the mitochondrion. aldehyde dehydrogenase (tryptophol, NAD) (EC 1.1.1.1), encoded by ADH3 [A0A3F2XYU1_DEKBR].
- 4-aminobutanal + H2O + NAD → gamma-aminobutyrate + 2 H+ + NADH in the mitochondrion. Aminobutyraldehyde dehydrogenase (EC 1.2.1.5), encoded by ALD4 [YOR374W].
- D-fructose 1-phosphate ⇌ D-glyceraldehyde + dihydroxyacetone phosphate in the cytoplasm. D-fructose 1-phosphate D-glyceraldehyde-3-phosphate-lyase (EC 4.1.2.13), encoded by FBA1 [A0A3F2Y9V2_DEKBR].
- D-fructose 1,6-bisphosphate ⇌ dihydroxyacetone phosphate + glyceraldehyde 3-phosphate in the cytoplasm. fructose-bisphosphate aldolase (EC 4.1.2.13), encoded by FBA1 [A0A3F2Y9V2_DEKBR].
- sedoheptulose 1,7-bisphosphate ⇌ D-erythrose 4-phosphate + dihydroxyacetone phosphate in the cytoplasm. sedoheptulose 1,7-bisphosphate D-glyceraldehyde-3-phosphate-lyase (EC 4.1.2.13), encoded by FBA1 [A0A3F2Y9V2_DEKBR].
- dihydroxyacetone phosphate ⇌ glyceraldehyde 3-phosphate in the cytoplasm. triose-phosphate isomerase (EC 5.3.1.1), encoded by TPI1 [A0A3F2Y7F9_DEKBR].
- glyceraldehyde 3-phosphate + NAD + phosphate ⇌ 1,3-bisphospho-D-glycerate + H+ + NADH in the cytoplasm. glyceraldehyde-3-phosphate dehydrogenase (EC 1.2.1.12), encoded by TDH3 [YGR192C] or TDH1 [YJL052W] or TDH2 [A0A3F2Y7B1_DEKBR].
- 1,3-bisphospho-D-glycerate ⇌ 2,3-bisphospho-D-glyceric acid + H+ in the cytoplasm. diphosphoglyceromutase (EC 5.4.2.11), encoded by GPM1 [A0A3F2Y365_DEKBR].
- 1,3-bisphospho-D-glycerate + ADP ⇌ 3-phosphonato-D-glycerate(3-) + ATP in the cytoplasm. phosphoglycerate kinase (EC 2.7.2.3), encoded by PGK1 [A0A3F2Y7R7_DEKBR].
- 3-phosphonato-D-glycerate(3-) ⇌ 2-phospho-D-glyceric acid in the cytoplasm. phosphoglycerate mutase (EC 5.4.2.11), encoded by YOR283W [A0A3F2Y364_DEKBR] or GPM1 [A0A3F2Y365_DEKBR].
- 2-phospho-D-glyceric acid ⇌ H2O + phosphoenolpyruvate in the cytoplasm. enolase (EC 4.2.1.11), encoded by ERR2 [A0A3F2XYX3_DEKBR] or ENO1 [YGR254W] or ENO2 [YHR174W] or ERR3 [YMR323W] or ERR1 [YOR393W].
- ADP + H+ + phosphoenolpyruvate → ATP + pyruvate in the cytoplasm. pyruvate kinase (EC 2.7.1.40), encoded by CDC19 [YAL038W] or PYK2 [Dekkera_bruxellensis@Seq_5579].
- H+ + pyruvate → acetaldehyde + CO2 in the cytoplasm. pyruvate decarboxylase (EC 4.1.1.-, 4.1.1.1, 4.1.1.43, 4.1.1.74), encoded by PDC6 [YGR087C] or PDC1 [YLR044C] or PDC5 [YLR134W].
- 2 acetaldehyde → (R)-acetoin in the cytoplasm. acetaldehyde condensation (EC 4.1.1.-, 4.1.1.1, 4.1.1.43, 4.1.1.74), encoded by PDC6 [YGR087C] or PDC1 [YLR044C] or PDC5 [YLR134W].
- acetaldehyde + H+ + pyruvate → (R)-acetoin + CO2 in the cytoplasm. pyruvate decarboxylase (acetoin-forming) (EC 4.1.1.-, 4.1.1.1, 4.1.1.43, 4.1.1.74), encoded by PDC6 [YGR087C] or PDC1 [YLR044C] or PDC5 [YLR134W].
- acetaldehyde + H+ + NADH → ethanol + NAD in the cytoplasm. alcohol dehydrogenase, (acetaldehyde to ethanol) (EC 1.1.1.1), encoded by ADH5 [YBR145W] or ADH1 [YOL086C].
- ethanol + NAD → acetaldehyde + H+ + NADH in the cytoplasm. alcohol dehydrogenase (ethanol to acetaldehyde) (EC 1.1.1.1), encoded by ADH2 [YMR303C].
- acetaldehyde + H2O + NAD → acetate + H+ + NADH in the cytoplasm. acetaldehyde dehydrogenase (EC 1.2.1.3), encoded by HFD1 [Dekkera_bruxellensis@Seq_3524] or ALD2 [A0A3F2Y8B2_DEKBR] or ALD5 [Dekkera_bruxellensis@Seq_1901] or ALD4 [YOR374W].
- formaldehyde + glutathione + NAD → H+ + NADH + S-formylglutathione in the cytoplasm. formaldehyde dehydrogenase (EC 1.1.1.-, 1.1.1.1, 1.1.1.284), encoded by SFA1 [A0A3F2XYX7_DEKBR].
- ATP + D-fructose → ADP + D-fructose 6-phosphate + H+ in the cytoplasm. hexokinase (D-fructose:ATP) (EC 2.7.1.1), encoded by YLR446W [A0A3F2YAF6_DEKBR] or HXK1 [YFR053C] or HXK2 [A0A3F2Y4Q4_DEKBR].
- D-glucose 6-phosphate ⇌ D-fructose 6-phosphate in the cytoplasm. glucose-6-phosphate isomerase (EC 5.3.1.9), encoded by PGI1 [A0A3F2Y746_DEKBR].
- ATP + D-fructose 6-phosphate → ADP + D-fructose 1,6-bisphosphate + H+ in the cytoplasm. phosphofructokinase (EC 2.7.1.11), encoded by PFK2 [YMR205C] or (PFK1 [A0A3F2XXQ1_DEKBR] and PFK2 [YMR205C]).
- D-fructose 1,6-bisphosphate + H2O → D-fructose 6-phosphate + phosphate in the cytoplasm. fructose-bisphosphatase (EC 3.1.3.11), encoded by FBP1 [A0A3F2Y290_DEKBR].
- ATP + D-glucose → ADP + D-glucose 6-phosphate + H+ in the cytoplasm. hexokinase (D-glucose:ATP) (EC 2.7.1.1, 2.7.1.2), encoded by YLR446W [A0A3F2YAF6_DEKBR] or GLK1 [YCL040W] or HXK1 [YFR053C] or HXK2 [A0A3F2Y4Q4_DEKBR].
- D-glucose 6-phosphate ⇌ D-glucose 1-phosphate in the cytoplasm. phosphoglucomutase (EC 5.4.2.2), encoded by PGM2 [YMR105C] or PGM1 [A0A3F2Y1L3_DEKBR].
- ATP + D-mannose → ADP + D-mannose 6-phosphate + H+ in the cytoplasm. hexokinase (D-mannose:ATP) (EC 2.7.1.1), encoded by YLR446W [A0A3F2YAF6_DEKBR] or HXK1 [YFR053C] or HXK2 [A0A3F2Y4Q4_DEKBR].
- H+ + indole-3-pyruvate → CO2 + indol-3-ylacetaldehyde in the cytoplasm. indole-3-pyruvate decarboxylase (EC 4.1.1.-, 4.1.1.1, 4.1.1.43, 4.1.1.74), encoded by PDC6 [YGR087C] or PDC1 [YLR044C] or PDC5 [YLR134W].
- H+ + indol-3-ylacetaldehyde + NADH → NAD + tryptophol in the cytoplasm. aldehyde dehydrogenase (tryptophol, NAD) (EC 1.1.1.-, 1.1.1.1, 1.1.1.284), encoded by ADH5 [YBR145W] or SFA1 [A0A3F2XYX7_DEKBR] or ADH1 [YOL086C].
- ATP + oxaloacetate → ADP + CO2 + phosphoenolpyruvate in the cytoplasm. phosphoenolpyruvate carboxykinase (EC 4.1.1.49), encoded by PCK1 [A0A3F2Y9C1_DEKBR].
- alpha-D-ribose 1-phosphate(2-) ⇌ ribose-5-phosphate in the cytoplasm. phosphopentomutase (EC 5.4.2.2, 5.4.2.7), encoded by PGM1 [A0A3F2Y1L3_DEKBR] or PGM2 [YMR105C] or PRM15 [A0A3F2Y7F2_DEKBR].
- CoA + NAD + pyruvate → acetyl-CoA + CO2 + NADH in the mitochondrion. pyruvate dehydrogenase (EC 1.2.4.1, 1.8.1.4, 2.3.1.12), encoded by PDB1 [A0A3F2Y5M0_DEKBR] and PDA1 [A0A3F2YAC7_DEKBR] and LPD1 [A0A3F2Y993_DEKBR] and PDX1 [A0A3F2XY33_DEKBR] and LAT1 [A0A3F2Y1T9_DEKBR].
- UDP-D-glucose ⇌ UDP-D-galactose in the cytoplasm. UDPglucose 4-epimerase (EC 5.1.3.2, 5.1.3.3), encoded by GAL10 [Dekkera_bruxellensis@Seq_4119].
- dihydrolipoamide + NAD → H+ + lipoamide + NADH in the mitochondrion. glycine-cleavage complex (lipoamide) (EC 1.2.4.2, 1.4.4.2, 1.8.1.4, 2.1.2.10, 2.3.1.61), encoded by KGD2 [A0A3F2XZK2_DEKBR] and LPD1 [A0A3F2Y993_DEKBR] and KGD1 [A0A3F2Y5R0_DEKBR].
- 2-oxoglutarate + H+ + lipoamide → CO2 + S(8)-succinyldihydrolipoamide in the mitochondrion. oxoglutarate dehydrogenase (lipoamide) (EC 1.2.4.2, 1.8.1.4, 2.3.1.61), encoded by KGD2 [A0A3F2XZK2_DEKBR] and LPD1 [A0A3F2Y993_DEKBR] and KGD1 [A0A3F2Y5R0_DEKBR].
- CoA + S(8)-succinyldihydrolipoamide → dihydrolipoamide + succinyl-CoA in the mitochondrion. oxoglutarate dehydrogenase (dihydrolipoamide S-succinyltransferase) (EC 1.2.4.2, 1.8.1.4, 2.3.1.61), encoded by KGD2 [A0A3F2XZK2_DEKBR] and LPD1 [A0A3F2Y993_DEKBR] and KGD1 [A0A3F2Y5R0_DEKBR].
- ATP + sedoheptulose 7-phosphate → ADP + H+ + sedoheptulose 1,7-bisphosphate in the cytoplasm. phosphofructokinase (s7p) (EC 2.7.1.11), encoded by PFK2 [YMR205C] or (PFK1 [A0A3F2XXQ1_DEKBR] and PFK2 [YMR205C]).
- sedoheptulose 1,7-bisphosphate → phosphate + sedoheptulose 7-phosphate in the cytoplasm. sedoheptulose bisphosphatase (EC 3.1.3.37), encoded by SHB17 [A0A3F2Y5J8_DEKBR].

Genes: PDC6, PDC1, PDC5, THI3, ACS1, ACS2, ADH2, ADH3, ADH5, SFA1, ADH1, ADH7, YPR1, ADH6, HFD1, ALD3, ALD2, ALD6, ALD4, ALD5, FBA1, GPM1, ERR2, ENO1, ENO2, ERR3, ERR1, FBP1, PGI1, TDH3, TDH1, TDH2, KGD2, LPD1, KGD1, YLR446W, HXK1, HXK2, GLK1, PCK1, PFK2, PFK1, PGM2, PGM1, PGK1, YOR283W, PRM15, PDB1, PDA1, PDX1, LAT1, CDC19, PYK2, TPI1, GAL10, SHB17